Cellular respiration > tricarboxylic acid cycle > succinate dehydrogenase complex > components > iron-sulphur component SDH2
Chlamydomonas reinhardtii, MapMan bin assignment (PLAZA 5.0)

Identifier: 2.3.6.1.2
Parent bin: Cellular respiration > tricarboxylic acid cycle > succinate dehydrogenase complex > components

Genes assigned to this bin (1):
- CHLRE_06g264200v5 (uncharacterized protein)
